MapMan bin: Coenzyme metabolism > NAD/NADP biosynthesis > Preiss-Handler salvage pathway > nicotinate phosphoribosyltransferase (NAPRT)
Species: Phyllostachys edulis
Database: MapMan bin assignment (PLAZA 5.0)
Identifier: 7.9.2.2
Parent bin: Coenzyme metabolism > NAD/NADP biosynthesis > Preiss-Handler salvage pathway

Genes assigned to this bin (4):
- PH02Gene08326
- PH02Gene16454
- PH02Gene36182
- PH02Gene48157
